A KEGG organism pathway
Organism: Galendromus occidentalis (western predatory mite) (Eukaryotes > Animals > other Arthropods > Chelicerates)
Genes are placed on KEGG's reference pathway by orthology. The organism may not use every step.

Interactions and regulation (reference wiring, genes placed by orthology):
- Cob(II)alamin binds 100904727 [MMADHC].
- Cob(II)alamin activates 100904727 [MMADHC] by binding.
- 100904727 [MMADHC] changes state to Cob(II)alamin.
- [Methionine synthase]-cob(II)alamin activates 100902504 [MTRR] by binding.

Genes:
- 100905327: probable lysosomal cobalamin transporter [K14617]
- 100897151: ATP-binding cassette sub-family D member 4-like [K05678; EC 7.6.2.8]
- 100909260: ATP-binding cassette sub-family D member 4-like [K05678; EC 7.6.2.8]
- 100904727: methylmalonic aciduria and homocystinuria type D homolog, mitochondrial [K26006]
- 100902504: methionine synthase reductase [K00597; EC 1.16.1.8]
- Hcf (100904866): host cell factor [K14966]
- 100902521: peroxiredoxin-2 isoform X1 [K13279; EC 1.11.1.24]
- 100902661: peroxiredoxin-1-like [K13279; EC 1.11.1.24]

Name of this pathway: Cobalamin transport and metabolism - Galendromus occidentalis (western predatory mite)
KEGG pathway goe04980
Class: Organismal Systems > Digestive system
